Organism: Pan troglodytes
Source: TargetScanHuman 8.0
Method: default predictions from seed matches in 3' UTRs; a lower score predicts stronger repression; sites lie in this species' sequence aligned to the human 3' UTR, and genes are matched by the human symbol

Cumulative weighted context++ score -0.4 or lower (32):
BCL6, CSNK1D, ENTPD1, FAM131A, FBXL2, FGF7, GID8, IER5, KCNC4, KCNH6, KLHL3, LHX6, LIN54, MEMO1, MMD2, NCDN, NFIB, NUDT13, POMGNT1, PTPN5, RBMX, RIMS2, SFRP4, SZRD1, TMED7-TICAM2,
WNT2B, WNT9B, XKRX, ZBTB8B, ZC3H12C, ZDHHC13, ZNF664

Score from -0.4 to -0.2 (53):
- ZFC3H1 (zinc finger C3H1-type containing)
- ATP8B4 (ATPase phospholipid transporting 8B4 (putative))
- PPP1R9B (protein phosphatase 1 regulatory subunit 9B)
- LRRC4C (leucine rich repeat containing 4C)
- SORCS3 (sortilin related VPS10 domain containing receptor 3)
- ITGA8 (integrin subunit alpha 8)
- CCSAP (centriole, cilia and spindle associated protein)
- HOXA7 (homeobox A7)
- EPB41L1 (erythrocyte membrane protein band 4.1 like 1)
- ARK2C (arkadia (RNF111) C-terminal like ring finger ubiquitin ligase 2C)
- RDX (radixin)
- CALN1 (calneuron 1)
- OSER1 (oxidative stress responsive serine rich 1)
- TRAF4 (TNF receptor associated factor 4)
- NMT1 (N-myristoyltransferase 1)
- HES7 (hes family bHLH transcription factor 7)
- MRPS35 (mitochondrial ribosomal protein S35)
- CTC-260F20.3
- CPSF7 (cleavage and polyadenylation specific factor 7)
- KCNA3 (potassium voltage-gated channel subfamily A member 3)
- PPP1R16B (protein phosphatase 1 regulatory subunit 16B)
- RAPGEF1 (Rap guanine nucleotide exchange factor 1)
- PDZD4 (PDZ domain containing 4)
- SAMD12 (sterile alpha motif domain containing 12)
- PCP4L1 (Purkinje cell protein 4 like 1)
- LOC468188 (putative coiled-coil domain-containing protein 144 N-terminal-like)
- MRTFB (myocardin related transcription factor B)
- POU2F1 (POU class 2 homeobox 1)
- NALF2 (NALCN channel auxiliary factor 2)
- PAFAH2 (platelet activating factor acetylhydrolase 2)
- MBNL1 (muscleblind like splicing regulator 1)
- GSK3B (glycogen synthase kinase 3 beta)
- LRP6 (LDL receptor related protein 6)
- HNRNPA1 (heterogeneous nuclear ribonucleoprotein A1)
- GOLGA7B
- KIAA1958 (KIAA1958)
- ACVR2B (activin A receptor type 2B)
- CCNL1 (cyclin L1)
- CAPZB (capping actin protein of muscle Z-line subunit beta)
- SF1 (splicing factor 1)
- USP6 (ubiquitin specific peptidase 6)
- SELENOK (selenoprotein K)
- NCOA7 (nuclear receptor coactivator 7)
- SHANK2 (SH3 and multiple ankyrin repeat domains 2)
- KLF7 (KLF transcription factor 7)
- AP5M1 (adaptor related protein complex 5 subunit mu 1)
- SLC38A4 (solute carrier family 38 member 4)
- BMP8B (bone morphogenetic protein 8b)
- TMEM41A (transmembrane protein 41A)
- MAN1C1 (mannosidase alpha class 1C member 1)
- PHC1 (polyhomeotic homolog 1)
- UCK2 (uridine-cytidine kinase 2)
- SRSF10 (serine and arginine rich splicing factor 10)

Score weaker than -0.2, or not scored (96):
RNASEH2C, MAMDC4, PURG, PGK1, SP7, SPRYD7, LIMD2, HRK, ETV6, SCML4, RNF19B, NRARP, ROCK1, CA7, ARSB, TP53INP2, RIMKLA, UBD, ANKRD52, UNC13A, TBC1D13, GTPBP1, SPPL2A, NLGN2, CENPP,
AGO2, CACNA1I, C4orf29, PEG10, ZNF609, MTMR3, MYO5A, ZNF526, AC007040.11, ASB6, BNC2, HK1, PRRC2B, SERPINH1, SOX12, NPAS4, THG1L, PRMT7, MFSD2A, CAND1, EXT2, CYB561D1, KCNC3, SPOUT1, KLHL31,
HOXD9, KIF5C, CHDH, KIF1B, RP1-170O19.20, ZNF423, PLN, ZBTB16, LARP4B, SMAD3, HDX, HS3ST3B1, KPNA4, SENP5, IGF2BP1, NFAM1, SPRY3, NRG2, IKZF3, ARHGEF40, PPIL6, PHLDA3, UBE2F, KCMF1, CNOT2,
ZNF865, UEVLD, RGP1, CITED2, NACC2, GINS2, BAZ2B, LIF, AJAP1, CREB1, PRICKLE2, DGKH, GRIN1, NODAL, MEX3C, ITGBL1, KMT2D, C2orf72, MOCS2, ECE2, PTCHD1

microRNA family: miR-346 (seed GUCUGCC)
Members: ptr-miR-346 UGUCUGCCCGCAUGCCUGCCUCU
